# Nitrogen metabolism - Hordeum vulgare subsp. vulgare (domesticated barley)
KEGG pathway hvg00910
Organism: Hordeum vulgare subsp. vulgare (domesticated barley) (Eukaryotes > Plants > Monocots > Grass family)
Genes are placed on KEGG's reference pathway by orthology. The organism may not use every step.
Class: Metabolism > Energy metabolism

The biological process of the nitrogen cycle is a complex interplay among different microorganisms catalyzing different reactions, where nitrogen is found in various oxidation states ranging from +5 in nitrate to -3 in ammonia. The core nitrogen cycle involves four reduction pathways and two oxidation pathways. Nitrogen fixation is the process of reducing atmospheric molecular nitrogen to ammonia, a biologically useful reduced form incorporated into amino acids and other vital compounds. The ability of fixing atmospheric nitrogen by the nitrogenase enzyme complex is present in restricted prokaryotes (diazotrophs). The other reduction pathways are assimilatory nitrate reduction and dissimilatory nitrate reduction both for conversion to ammonia, and denitrification. Denitrification is a respiration in which nitrate or nitrite is reduced as a terminal electron acceptor under low oxygen or anoxic conditions, producing gaseous nitrogen compounds (N2, NO and N2O) to the atmosphere. The two oxidation pathways are nitrification and anaerobic ammonium oxidation (anammox). Nitrification is the oxidation of ammonia (NH3) with oxygen into nitrite followed by the oxidation of nitrite into nitrate. The first step is performed by ammonia-oxidizing microorganisms (e.g., Nitrosomonas and Nitrosococcus) and the second step by nitrite-oxidizing microorganisms (e.g., Nitrobacter). Anammox is a biochemical process of oxidizing ammonium (NH4+) into dinitrogen gas (N2) using nitrite as an electron acceptor. It occurs in the anammoxosome, a membrane bound compartment inside the cytoplasm, of anammox bacteria (e.g., Planctomycetes).

[Assimilatory nitrate reduction, nitrate => ammonia (module M00531, complete in this genome)]
Step 1: Nitrate => Nitrite. Nitrite + NAD+ + H2O <=> Nitrate + NADH + H+ (R00794, EC 1.7.1.1, 1.7.1.2). Catalysed by nitrate reductase (NAD(P)H): 123404242, 123404584. Alternatively: Nitrite + NADP+ + H2O <=> Nitrate + NADPH + H+ (R00796, EC 1.7.1.2, 1.7.1.3). Catalysed by nitrate reductase (NAD(P)H): 123404242, 123404584.
Step 2: Nitrite => Ammonia. Ammonia + 2 H2O + 6 Oxidized ferredoxin <=> Nitrite + 6 Reduced ferredoxin + 6 H+ (R00790, EC 1.7.7.1). Catalysed by ferredoxin-nitrite reductase: 123402599.

[Further reactions]
* Ammonia => L-Glutamine. ATP + L-Glutamate + Ammonia <=> ADP + Orthophosphate + L-Glutamine (R00253, EC 6.3.1.2). Catalysed by glutamine synthetase: 123401521, 123428063, 123447464, 123449274.
* L-Glutamine => L-Glutamate. 2 L-Glutamate + 2 Oxidized ferredoxin <=> L-Glutamine + 2-Oxoglutarate + 2 Reduced ferredoxin + 2 H+ (R00021, EC 1.4.7.1). Catalysed by glutamate synthase (ferredoxin): 123424922.
* L-Glutamate <=> Ammonia. L-Glutamate + NAD+ + H2O <=> 2-Oxoglutarate + Ammonia + NADH + H+ (R00243, EC 1.4.1.3). Catalysed by glutamate dehydrogenase (NAD(P)+): 123427402, 123452653.
* L-Glutamate <=> Ammonia. L-Glutamate + NADP+ + H2O <=> 2-Oxoglutarate + Ammonia + NADPH + H+ (R00248, EC 1.4.1.3, 1.4.1.4). Catalysed by glutamate dehydrogenase (NAD(P)+): 123427402, 123452653; glutamate dehydrogenase (NADP+): 123443718.
* L-Glutamine => L-Glutamate. 2 L-Glutamate + NAD+ <=> L-Glutamine + 2-Oxoglutarate + NADH + H+ (R00093, EC 1.4.1.14). Catalysed by glutamate synthase (NADH): 123444122.
* CO2 => HCO3-. HCO3- + H+ <=> CO2 + H2O (R10092, EC 4.2.1.1). Catalysed by carbonic anhydrase: 123398873, 123410145, 123411871, 123411872, 123440017, 123443950; carbonic anhydrase: 123397880, 123399718, 123409007, 123410035, 123410147, 123410379, 123411503, 123413576, 123430256, 123448050, 123452795.
* HCO3- + Cyanate => Carbamate. Cyanate + H+ + HCO3- <=> CO2 + Carbamate (R03546, EC 4.2.1.104). Catalysed by cyanate lyase: 123430673.

[Other genes on the map]
* 123402644: MFS transporter, NNP family, nitrate/nitrite transporter [K02575]
* 123402733: MFS transporter, NNP family, nitrate/nitrite transporter [K02575]
* 123403185: MFS transporter, NNP family, nitrate/nitrite transporter [K02575]
* 123403692: MFS transporter, NNP family, nitrate/nitrite transporter [K02575]
* 123404086: MFS transporter, NNP family, nitrate/nitrite transporter [K02575]
* 123404151: MFS transporter, NNP family, nitrate/nitrite transporter [K02575]
* 123404196: MFS transporter, NNP family, nitrate/nitrite transporter [K02575]
* 123405195: MFS transporter, NNP family, nitrate/nitrite transporter [K02575]
* 123405196: MFS transporter, NNP family, nitrate/nitrite transporter [K02575]
* 123409339: MFS transporter, NNP family, nitrate/nitrite transporter [K02575]
* 123440149: MFS transporter, NNP family, nitrate/nitrite transporter [K02575]

[Compounds on the reference map, across all species]
Oxygen; CO2; Ammonia; L-Glutamate; Formate; L-Glutamine; Nitrite; Carbamoyl phosphate; Hydroxylamine; Nitrate; HCO3-; Formamide; Nitric oxide; Nitrogen; Nitrile; Nitrous oxide; Cyanate; Carbamate; Hydrazine; Nitroalkane

[Modules complete in this genome]
* Assimilatory nitrate reduction, nitrate => ammonia (M00531)

[Related pathways]
* Arginine biosynthesis; Alanine, aspartate and glutamate metabolism; Cyanoamino acid metabolism; Glyoxylate and dicarboxylate metabolism
